Purine nucleoside salvage in Nibribacter ruber

Class: Purine metabolism. Proteins placed by automatic annotation (unreviewed entries).

Other members. Genes: GU926_06170 (A0A6P1P0U0)
